Organism: Sphingobacterium gobiense. Proteins placed by automatic annotation (unreviewed entries).

Sub-pathway: L-threonine from L-aspartate
Step 1 of 5: aspartate kinase (EC 2.7.2.4). Genes: C5749_00700 (A0A2S9JRC2), C5749_02560 (A0A2S9JS94)
  L-aspartate + ATP = 4-phospho-L-aspartate + ADP [RHEA:23776]
Step 1 of 5: aspartate kinase (EC 2.7.2.4); homoserine dehydrogenase (EC 1.1.1.3). Genes: C5749_13605 (A0A2S9JMU4)
  L-aspartate + ATP = 4-phospho-L-aspartate + ADP [RHEA:23776]
  L-homoserine + NAD(+) = L-aspartate 4-semialdehyde + NADH + H(+) [RHEA:15757]
  L-homoserine + NADP(+) = L-aspartate 4-semialdehyde + NADPH + H(+) [RHEA:15761]
Step 2 of 5: aspartate-semialdehyde dehydrogenase (EC 1.2.1.11). Genes: asd (C5749_10555, A0A2S9JLA9)
  L-aspartate 4-semialdehyde + phosphate + NADP(+) = 4-phospho-L-aspartate + NADPH + H(+) [RHEA:24284]
Step 3 of 5: homoserine dehydrogenase (EC 1.1.1.3). Genes: C5749_02840 (A0A2S9JSJ5)
  L-homoserine + NADP(+) = L-aspartate 4-semialdehyde + NADPH + H(+) [RHEA:15761]
Step 4 of 5: homoserine kinase (EC 2.7.1.39). Genes: thrB (C5749_13610, A0A2S9JNU9)
  L-homoserine + ATP = O-phospho-L-homoserine + ADP + H(+) [RHEA:13985]
Step 5 of 5: threonine synthase (EC 4.2.3.1). Genes: C5749_13615 (A0A2S9JP11)
  O-phospho-L-homoserine + H2O = L-threonine + phosphate [RHEA:10840]

Pathway: L-threonine biosynthesis (amino-acid biosynthesis) in Sphingobacterium gobiense.
